Organism: Cucurbita moschata. Proteins placed by automatic annotation (unreviewed entries).

Member: ribonucleoside-diphosphate reductase (EC 1.17.4.1). Genes: LOC111452947 (A0A6J1GD76), LOC111452987 (A0A6J1GDH5), LOC111463501 (A0A6J1HH47)
  a 2'-deoxyribonucleoside 5'-diphosphate + [thioredoxin]-disulfide + H2O = a ribonucleoside 5'-diphosphate + [thioredoxin]-dithiol [RHEA:23252]

Pathway: DNA replication (genetic information processing) in Cucurbita moschata.
